Regulon: PGSC0003DMG400007951 targets
Species: Solanum tuberosum
Database: PlantRegMap
Method: promoter motif matches that lie in conserved elements or pass the FunTFBS conservation filter

Targets with a functional binding site (FunTFBS) (154):
PGSC0003DMG400000133, PGSC0003DMG400000243, PGSC0003DMG400000440, PGSC0003DMG400000803, PGSC0003DMG400000905, PGSC0003DMG400000993, PGSC0003DMG400001363, PGSC0003DMG400001620, PGSC0003DMG400001977, PGSC0003DMG400002091, PGSC0003DMG400002144, PGSC0003DMG400002483, PGSC0003DMG400003001, PGSC0003DMG400003248, PGSC0003DMG400003860, PGSC0003DMG400004005, PGSC0003DMG400004285, PGSC0003DMG400004688, PGSC0003DMG400004746, PGSC0003DMG400004812, PGSC0003DMG400005147, PGSC0003DMG400005160, PGSC0003DMG400006083, PGSC0003DMG400006991, PGSC0003DMG400007090,
PGSC0003DMG400007133, PGSC0003DMG400007152, PGSC0003DMG400007383, PGSC0003DMG400007960, PGSC0003DMG400008145, PGSC0003DMG400008170, PGSC0003DMG400008290, PGSC0003DMG400008788, PGSC0003DMG400009158, PGSC0003DMG400009163, PGSC0003DMG400009501, PGSC0003DMG400010573, PGSC0003DMG400010840, PGSC0003DMG400010893, PGSC0003DMG400011089, PGSC0003DMG400011234, PGSC0003DMG400011347, PGSC0003DMG400011381, PGSC0003DMG400012229, PGSC0003DMG400012319, PGSC0003DMG400012457, PGSC0003DMG400012496, PGSC0003DMG400012572, PGSC0003DMG400013346, PGSC0003DMG400013523,
PGSC0003DMG400014236, PGSC0003DMG400014482, PGSC0003DMG400015200, PGSC0003DMG400015479, PGSC0003DMG400015498, PGSC0003DMG400015666, PGSC0003DMG400015888, PGSC0003DMG400016200, PGSC0003DMG400016239, PGSC0003DMG400016394, PGSC0003DMG400016515, PGSC0003DMG400017420, PGSC0003DMG400018482, PGSC0003DMG400019158, PGSC0003DMG400019287, PGSC0003DMG400019532, PGSC0003DMG400019596, PGSC0003DMG400019660, PGSC0003DMG400020103, PGSC0003DMG400020571, PGSC0003DMG400020817, PGSC0003DMG400021443, PGSC0003DMG400021602, PGSC0003DMG400021625, PGSC0003DMG400022120,
PGSC0003DMG400022216, PGSC0003DMG400022254, PGSC0003DMG400022349, PGSC0003DMG400022698, PGSC0003DMG400022796, PGSC0003DMG400022808, PGSC0003DMG400022819, PGSC0003DMG400022845, PGSC0003DMG400023323, PGSC0003DMG400024032, PGSC0003DMG400024042, PGSC0003DMG400024574, PGSC0003DMG400024600, PGSC0003DMG400024875, PGSC0003DMG400025384, PGSC0003DMG400025778, PGSC0003DMG400026284, PGSC0003DMG400026335, PGSC0003DMG400026516, PGSC0003DMG400026759, PGSC0003DMG400027178, PGSC0003DMG400027190, PGSC0003DMG400027317, PGSC0003DMG400027946, PGSC0003DMG400028288,
PGSC0003DMG400029325, PGSC0003DMG400029387, PGSC0003DMG400029515, PGSC0003DMG400029561, PGSC0003DMG400029571, PGSC0003DMG400030074, PGSC0003DMG400030506, PGSC0003DMG400032797, PGSC0003DMG400034322, PGSC0003DMG400034866, PGSC0003DMG400035196, PGSC0003DMG400035352, PGSC0003DMG400035592, PGSC0003DMG400035743, PGSC0003DMG400036423, PGSC0003DMG400036902, PGSC0003DMG400037251, PGSC0003DMG400038085, PGSC0003DMG400039256, PGSC0003DMG400039323, PGSC0003DMG400040194, PGSC0003DMG400041473, PGSC0003DMG400042312, PGSC0003DMG400042747, PGSC0003DMG400042881,
PGSC0003DMG400043233, PGSC0003DMG400043794, PGSC0003DMG400044247, PGSC0003DMG400045004, PGSC0003DMG400045576, PGSC0003DMG400045918, PGSC0003DMG400046376, PGSC0003DMG400046993, PGSC0003DMG400047005, PGSC0003DMG400047186, PGSC0003DMG401008010, PGSC0003DMG401009896, PGSC0003DMG401011945, PGSC0003DMG401012010, PGSC0003DMG401013923, PGSC0003DMG401014514, PGSC0003DMG401015202, PGSC0003DMG401016399, PGSC0003DMG401022694, PGSC0003DMG401025318, PGSC0003DMG401027166, PGSC0003DMG402004569, PGSC0003DMG402006188, PGSC0003DMG402009270, PGSC0003DMG402014864,
PGSC0003DMG402017980, PGSC0003DMG402018777, PGSC0003DMG402025869, PGSC0003DMG402030866

Targets with a motif in a conserved element (292):
PGSC0003DMG400040498, PGSC0003DMG400019193, PGSC0003DMG400019637, PGSC0003DMG400005039, PGSC0003DMG400011047, STMYB44, PGSC0003DMG402022117, PGSC0003DMG400023424, PGSC0003DMG400007731, PGSC0003DMG400012109, PGSC0003DMG400019502, PGSC0003DMG400019406, PGSC0003DMG401008784, PGSC0003DMG401002551, PGSC0003DMG403011204, PGSC0003DMG400031373, PGSC0003DMG400014598, PGSC0003DMG400027944, PGSC0003DMG400014125, PGSC0003DMG400012194, PGSC0003DMG400026666, PGSC0003DMG400001348, PGSC0003DMG400038556, PGSC0003DMG400029390, PGSC0003DMG400024579,
PGSC0003DMG400012769, PGSC0003DMG400022465, PGSC0003DMG400023742, PGSC0003DMG400017233, PGSC0003DMG400008417, PGSC0003DMG400006782, PGSC0003DMG400036067, PGSC0003DMG400029260, PGSC0003DMG400019272, PGSC0003DMG400030169, PGSC0003DMG400026170, PGSC0003DMG400028355, PGSC0003DMG400018515, PGSC0003DMG400016423, PGSC0003DMG400001850, PGSC0003DMG400011058, PGSC0003DMG400027287, PGSC0003DMG400001215, PGSC0003DMG400003626, PGSC0003DMG400011248, PGSC0003DMG400006890, PGSC0003DMG400021832, PGSC0003DMG400008402, PGSC0003DMG400042837, PGSC0003DMG400000702,
PGSC0003DMG400016579, PGSC0003DMG400035320, PGSC0003DMG400018755, PGSC0003DMG400011658, PGSC0003DMG400013055, PGSC0003DMG400040262, PGSC0003DMG400006291, PGSC0003DMG401026306, PGSC0003DMG402022984, PGSC0003DMG400008445, PGSC0003DMG400022992, PGSC0003DMG403024620, PGSC0003DMG400046976, PGSC0003DMG400025515, PGSC0003DMG400007711, PGSC0003DMG400025076, PGSC0003DMG401029595, PGSC0003DMG400003715, PGSC0003DMG400015186, PGSC0003DMG400027903, PGSC0003DMG400011503, PGSC0003DMG400027635, PGSC0003DMG400046756, PGSC0003DMG400016769, PGSC0003DMG400001508,
PGSC0003DMG400019719, PGSC0003DMG400019508, RBCS, PGSC0003DMG400004265, PGSC0003DMG400007434, PGSC0003DMG400022119, PGSC0003DMG400008348, PGSC0003DMG400016242, PGSC0003DMG400009111, PGSC0003DMG400010426, PGSC0003DMG400012829, PGSC0003DMG400031808, PGSC0003DMG400010997, PGSC0003DMG400028648, PGSC0003DMG400014388, PGSC0003DMG400038055, PGSC0003DMG401012772, PGSC0003DMG400007856, PGSC0003DMG400015429, PGSC0003DMG400035172, PGSC0003DMG400018971, PGSC0003DMG400005614, PGSC0003DMG400006741, PGSC0003DMG400010001, PGSC0003DMG400023920,
PGSC0003DMG400046968, PGSC0003DMG400009618, PGSC0003DMG400021956, PGSC0003DMG400018099, PGSC0003DMG400007990, PGSC0003DMG400006329, PGSC0003DMG401029354, PGSC0003DMG400023070, PGSC0003DMG400035240, PGSC0003DMG400028250, PGSC0003DMG400027849, PGSC0003DMG400003304, PGSC0003DMG402028572, PGSC0003DMG401022784, PGSC0003DMG400012634, PGSC0003DMG400001084, PGSC0003DMG401020176, PGSC0003DMG400037517, PGSC0003DMG400016144, PGSC0003DMG400014801, PGSC0003DMG400019297, PGSC0003DMG400035974, PGSC0003DMG400043095, PGSC0003DMG400013187, PGSC0003DMG401029257,
PGSC0003DMG400027348, PGSC0003DMG400013436, PGSC0003DMG400040535, PGSC0003DMG400024599, PGSC0003DMG400005971, PGSC0003DMG400046851, PGSC0003DMG400030564, PGSC0003DMG400019280, PGSC0003DMG400029939, PGSC0003DMG400031780, PGSC0003DMG400010826, PGSC0003DMG400030954, PGSC0003DMG401000859, PGSC0003DMG401022150, PGSC0003DMG401012996, PGSC0003DMG400007963, PGSC0003DMG400015909, PGSC0003DMG400018088, PGSC0003DMG400009208, PGSC0003DMG400010135, PGSC0003DMG400020630, PGSC0003DMG400009362, PGSC0003DMG400009337, PGSC0003DMG400011332, PGSC0003DMG400021216,
PGSC0003DMG400036512, PGSC0003DMG400016928, PGSC0003DMG400031258, PGSC0003DMG400027857, PGSC0003DMG400007975, PGSC0003DMG401017622, PGSC0003DMG400033041, PGSC0003DMG400013206, PGSC0003DMG400029899, PGSC0003DMG400015490, PGSC0003DMG400026911, PGSC0003DMG400025776, PGSC0003DMG400039014, PGSC0003DMG400036991, PGSC0003DMG401017657, PGSC0003DMG400033608, PGSC0003DMG400029333, PGSC0003DMG400012881, PGSC0003DMG400046413, PGSC0003DMG401019151, PGSC0003DMG400009153, PGSC0003DMG400010077, PGSC0003DMG400023442, PGSC0003DMG400018735, PGSC0003DMG400009964,
PGSC0003DMG400017608, PGSC0003DMG400024794, PGSC0003DMG400024775, PGSC0003DMG401017464, PGSC0003DMG400002716, PGSC0003DMG400008589, PGSC0003DMG400016860, PGSC0003DMG400021758, PGSC0003DMG400016205, PGSC0003DMG400004078, PGSC0003DMG401007298, PGSC0003DMG400031371, PGSC0003DMG400029275, PGSC0003DMG400028379, PGSC0003DMG400013440, PGSC0003DMG400013633, PGSC0003DMG400039752, PGSC0003DMG401003720, PGSC0003DMG400019671, PGSC0003DMG400014208, PGSC0003DMG400021178, orf103, PGSC0003DMG400024901, PGSC0003DMG400026565, PGSC0003DMG400027196,
PGSC0003DMG400044803, PGSC0003DMG400000138, PGSC0003DMG402023121, PGSC0003DMG400042194, PGSC0003DMG400040010, PGSC0003DMG400002493, PGSC0003DMG400005105, PGSC0003DMG400027269, PGSC0003DMG400000991, PGSC0003DMG400045197, PGSC0003DMG400031345, PGSC0003DMG400028273, PGSC0003DMG400005819, PGSC0003DMG400005489, PGSC0003DMG400031748, PGSC0003DMG400044316, PGSC0003DMG400007999, PGSC0003DMG400004643, PGSC0003DMG400030253, PGSC0003DMG401017555, PGSC0003DMG400005846, PGSC0003DMG400004256, PGSC0003DMG402002640, PGSC0003DMG400009533, PGSC0003DMG400014908,
PGSC0003DMG400015008, PGSC0003DMG400013300, PGSC0003DMG400000708, PGSC0003DMG400006483, PGSC0003DMG401009709, PGSC0003DMG400014120, PGSC0003DMG400037424, PGSC0003DMG400003727, PGSC0003DMG400029411, PGSC0003DMG400030624, PGSC0003DMG400045005, PGSC0003DMG400015516, PGSC0003DMG400022785, PGSC0003DMG400003874, PGSC0003DMG402008288, PGSC0003DMG400019303, PGSC0003DMG400009936, PGSC0003DMG400001042, PGSC0003DMG400029701, PGSC0003DMG400030359, PGSC0003DMG400028912, PGSC0003DMG400028856, PGSC0003DMG400029793, PGSC0003DMG400033681, PGSC0003DMG400032826,
PGSC0003DMG400009458, PGSC0003DMG400013896, PGSC0003DMG401011647, PGSC0003DMG400024950, PGSC0003DMG400030859, PGSC0003DMG402016449, PGSC0003DMG400030220, PGSC0003DMG400014966, PGSC0003DMG400014295, PGSC0003DMG400000939, PGSC0003DMG402018519, PGSC0003DMG400008567, PGSC0003DMG400022213, PGSC0003DMG400015665, PGSC0003DMG400016956, PGSC0003DMG400004704, PGSC0003DMG400000210, PGSC0003DMG400016825, PGSC0003DMG400016465, PGSC0003DMG400000638, PGSC0003DMG400023033, PGSC0003DMG400008289, PGSC0003DMG400021363, PGSC0003DMG400009108, PGSC0003DMG400025296,
PGSC0003DMG400038752, PGSC0003DMG400008411, PGSC0003DMG400000794, PGSC0003DMG402004944, PGSC0003DMG400027426, PGSC0003DMG400032120, PGSC0003DMG400005213, PGSC0003DMG400022634, PGSC0003DMG400031460, PGSC0003DMG401003900, PGSC0003DMG400008254, PGSC0003DMG400001447, PGSC0003DMG400024575, PGSC0003DMG400023884, PGSC0003DMG400002204, PGSC0003DMG401009603, PGSC0003DMG400022192
